External stimuli response > pathogen > effector-triggered immunity (ETI) network > immunity suppressor protein (SOBER/TIPSY)
Vaccinium macrocarpon, MapMan bin assignment (PLAZA 5.0)

Identifier: 26.9.2.6
Parent bin: External stimuli response > pathogen > effector-triggered immunity (ETI) network

Genes assigned to this bin (2):
- vmacro03653
- vmacro03840
